Organism: Rattus norvegicus (translated from human by orthology)
Evidence: text mining, prediction, high-throughput screens or automatic expansion of pathway diagrams; not curated as such by hand

Text-mined or predicted regulation:
- A0A0G2JWS4 acts on [this gene product] [REACH, Sparser; PMID 23140174, 24832514]
- Egf acts on [this gene product] [BEL-Large-Corpus; PMID 17081983]
- Tp53 (Cellular tumor antigen p53) induces transcription of [this gene product] [ExTRI, FANTOM4, DoRothEA confidence D; PMID 10656684, 16741955, 22100912]
- A6JX14 induces transcription of [this gene product] [ExTRI; PMID 10656684]
- Cebpb (CCAAT/enhancer-binding protein beta) induces transcription of [this gene product] [ExTRI; PMID 17251582]
- Ddit3 induces transcription of [this gene product] [ExTRI; PMID 17251582]
- Ncor1 induces transcription of [this gene product] [ExTRI; PMID 17452463]
- Transcription factors without a cited paper, each regulates transcription of [this gene product]: A0A8I5ZMQ8 [HOCOMOCO, JASPAR, PAZAR, DoRothEA confidence C]; A0A8I5ZY95 [RegNetwork, TRED, DoRothEA confidence D]; E2f4, Egr1, Tal1 [PAZAR, DoRothEA confidence D]; Elk1 [HOCOMOCO, ReMap, DoRothEA confidence C]; Ets1 [HOCOMOCO, PAZAR, DoRothEA confidence C]; Kmt2a [ReMap, DoRothEA confidence D]
- Phosphorylation at Thr29 by Brd4 [REACH, RLIMS-P, Sparser; PMID 18971272, 19723344, 23027873, 24832049]; [this gene product] [RLIMS-P; PMID 21533037]; Cdk2 [RLIMS-P; PMID 23140174]
- Phosphorylation at Ser175 by Akt1 [PhosphoNetworks]
- Phosphorylation at Thr186 by A0A0G2JWS4 [REACH, Sparser; PMID 23140174, 24832514]; Cdk2 [RLIMS-P; PMID 23140174]; Brd4 [REACH; PMID 23027873]; Prkcd [PhosphoNetworks]
- Phosphorylation at Ser329 by [this gene product] [RLIMS-P; PMID 16048649]
- Phosphorylation at Thr330 by Egf [BEL-Large-Corpus; PMID 17081983]
- Phosphorylation at Thr333 by Egf [BEL-Large-Corpus; PMID 17081983]
- Phosphorylation at Ser334 by Egf [BEL-Large-Corpus; PMID 17081983]
- Phosphorylation at Ser347 by Akt1 [PhosphoNetworks]

Target: Cdk9
Identifier: Q641Z4
Protein name: Cyclin-dependent kinase 9